A KEGG organism pathway
Organism: Mesorhizobium loti NZP2037 (Prokaryotes > Bacteria > Alphaproteobacteria > Mesorhizobium)
Derived from the reference map by orthology, which does not show that the pathway is active here.

Reaction sequence 1:
1. L-Serine => O-Acetyl-L-serine. L-Serine + Acetyl-CoA <=> O-Acetyl-L-serine + CoA (R00586, EC 2.3.1.30). Catalysed by serine O-acetyltransferase: A9174_24105.
2. O-Acetyl-L-serine + Hydrogen sulfide => L-Cysteine. O-Acetyl-L-serine + Hydrogen sulfide <=> L-Cysteine + Acetate (R00897, EC 2.5.1.47). Catalysed by cysteine synthase: A9174_03655, A9174_03930, A9174_23390.

Reaction sequence 2:
1. Sulfate <=> Adenylyl sulfate. ATP + Sulfate <=> Diphosphate + Adenylyl sulfate (R00529, EC 2.7.7.4). Catalysed by bifunctional enzyme CysN/CysC: A9174_28140; sulfate adenylyltransferase subunit 2: A9174_28145.
2. Adenylyl sulfate => 3'-Phosphoadenylyl sulfate. ATP + Adenylyl sulfate <=> ADP + 3'-Phosphoadenylyl sulfate (R00509, EC 2.7.1.25). Catalysed by bifunctional enzyme CysN/CysC: A9174_28140.
3. 3'-Phosphoadenylyl sulfate => Sulfite. Thioredoxin + 3'-Phosphoadenylyl sulfate <=> Thioredoxin disulfide + Sulfite + Adenosine 3',5'-bisphosphate (R02021, EC 1.8.4.8). Catalysed by phosphoadenosine phosphosulfate reductase: A9174_08940.
4. Sulfite <=> Hydrogen sulfide. Hydrogen sulfide + 3 NADP+ + 3 H2O <=> Sulfite + 3 NADPH + 3 H+ (R00858, EC 1.8.1.2). Catalysed by sulfite reductase (NADPH) hemoprotein beta-component: A9174_08935.

Reaction sequence 3 (genes listed for only part of it):
1. S,S-Dimethyl-beta-propiothetin => 3-(Methylthio)propanoate. Reaction R10333. No gene is listed for this step.
2. 3-(Methylthio)propanoate => 3-(Methylthio)propanoyl-CoA. ATP + 3-(Methylthio)propanoate + CoA <=> AMP + Diphosphate + 3-(Methylthio)propanoyl-CoA (R10820, EC 6.2.1.44). Catalysed by 3-(methylthio)propionyl---CoA ligase: A9174_28275, A9174_29170.
3. 3-(Methylthio)propanoyl-CoA => 3-(Methylthio)acryloyl-CoA. 3-(Methylthio)propanoyl-CoA + Acceptor <=> 3-(Methylthio)acryloyl-CoA + Reduced acceptor (R11130, EC 1.3.99.41). Catalysed by 3-(methylsulfanyl)propanoyl-CoA dehydrogenase: A9174_28600, A9174_33470.
4. 3-(Methylthio)acryloyl-CoA => Methanethiol + Acetaldehyde. Reaction R10936. No gene is listed for this step.

Further reactions:
  S,S-Dimethyl-beta-propiothetin <=> Dimethyl sulfide + Acrylic acid (R02574, EC 4.4.1.3). Catalysed by dimethylpropiothetin dethiomethylase: A9174_20330.
  3'-Phosphoadenylyl sulfate => Adenylyl sulfate. 3'-Phosphoadenylyl sulfate + H2O <=> Adenylyl sulfate + Orthophosphate (R00508, EC 3.1.3.7). Catalysed by 3'(2'), 5'-bisphosphate nucleotidase: A9174_28135.
  O-Succinyl-L-homoserine + Hydrogen sulfide => Succinate + L-Homocysteine. O-Succinyl-L-homoserine + Hydrogen sulfide <=> L-Homocysteine + Succinate (R01288, EC 2.5.1.-). Catalysed by O-succinylhomoserine sulfhydrylase: A9174_33355.
  Hydrogen sulfide => Polysulfide. n Hydrogen sulfide + n Quinone <=> Polysulfide + n Hydroquinone (R10152, EC 1.8.5.4). Catalysed by sulfide:quinone oxidoreductase: A9174_12440, A9174_16155.
  Sulfite => Sulfate. Sulfite + Quinone + H2O <=> Sulfate + Hydroquinone (R11487, EC 1.8.5.6). Catalysed by sulfite dehydrogenase (quinone) subunit SoeA: A9174_33505; sulfite dehydrogenase (quinone) subunit SoeB: A9174_33510; sulfite dehydrogenase (quinone) subunit SoeC: A9174_33515.
  Thiosulfate => Sulfite. Thiosulfate + Cyanide ion <=> Sulfite + Thiocyanate (R01931, EC 2.8.1.1). Catalysed by thiosulfate/3-mercaptopyruvate sulfurtransferase: sseA (A9174_23380).
  L-Homoserine => O-Succinyl-L-homoserine. Succinyl-CoA + L-Homoserine <=> CoA + O-Succinyl-L-homoserine (R01777, EC 2.3.1.46). Catalysed by homoserine O-acetyltransferase/O-succinyltransferase: A9174_07880.
  Alkanesulfonate => Sulfite. Alkanesulfonate + Reduced FMN + Oxygen <=> Aldehyde + FMN + Sulfite + H2O (R07210, EC 1.14.14.5). Catalysed by FMN reductase: A9174_01405; alkanesulfonate monooxygenase: A9174_01450, A9174_05540.
  Dimethyl sulfone => Methanesulfonic acid. Dimethyl sulfone + 2 Reduced FMN + 2 Oxygen <=> Methanesulfonic acid + Formaldehyde + 2 FMN + 2 H2O (R10203, EC 1.14.14.35). Catalysed by dimethylsulfone monooxygenase: A9174_01440.
  Methanesulfonic acid => Sulfite. Methanesulfonic acid + Reduced FMN + Oxygen <=> FMN + Sulfite + H2O + Formaldehyde (R10206, EC 1.14.14.34, 1.14.14.5). Catalysed by FMN reductase: A9174_01405; alkanesulfonate monooxygenase: A9174_01450, A9174_05540.

Other genes on the map:
  A9174_17970: thiosulfate transporter subunit [K02048]
  A9174_18000: sulfate transporter subunit [K23163]
  A9174_17995: sulfate ABC transporter permease subunit CysT [K02046]
  A9174_17990: sulfate ABC transporter permease subunit CysW [K02047]
  A9174_17985: sulfate ABC transporter ATP-binding protein [K02045; EC 7.3.2.3]
  A9174_04285: taurine ABC transporter substrate-binding protein [K15551]
  A9174_10740: taurine ABC transporter substrate-binding protein [K15551]
  A9174_04275: taurine ABC transporter permease [K15552]
  A9174_10750: taurine ABC transporter permease [K15552]
  tauB (A9174_04280): taurine transporter ATP-binding subunit [K10831; EC 7.6.2.7]
  A9174_10745: nitrate ABC transporter ATP-binding protein [K10831; EC 7.6.2.7]
  A9174_26665: nitrate ABC transporter substrate-binding protein [K15553]
  A9174_26655: ABC transporter permease [K15554]
  A9174_26660: mannosyltransferase [K15555; EC 7.6.2.14]

The pathway described above: Sulfur metabolism - Mesorhizobium loti NZP2037
KEGG pathway mln00920
Class: Metabolism > Energy metabolism

Modules complete in this genome:
  Cysteine biosynthesis, serine => cysteine (M00021)
